Cysteine and methionine metabolism in Erwinia pyrifoliae (strain DSM 12163 / CIP 106111 / Ep16/96)
Subsystem of Path2Models BMID000000142524, a genome-scale metabolic model of Erwinia pyrifoliae (strain DSM 12163 / CIP 106111 / Ep16/96). It holds 40 reactions and 30 genes.
The model assigns no subsystems; reactions are grouped by the KEGG pathway of their KEGG reaction, so a group may be only a fragment of its pathway. Arrows are two-way because the pipeline did not curate directions.

reaction | equation | compartment | EC | gene rule | PMID
ATP:L-aspartate 4-phosphotransferase | ATP + L-aspartate(1-) <-> 4-phosphonato-L-aspartic acid(2-) + ADP | intracellular | 2.7.2.4 | EPYR_00160 or EPYR_00726 or EPYR_03591 | -
L-Aspartate-4-semialdehyde:NADP+ oxidoreductase (phosphorylating) | H(+) + 4-phosphonato-L-aspartic acid(2-) + NADPH <-> L-aspartate 4-semialdehyde + NADP(+) + phosphate | intracellular | 1.2.1.11 | EPYR_03719 | -
L-Homoserine:NAD+ oxidoreductase | H(+) + NADH(2-) + L-aspartate 4-semialdehyde <-> L-homoserine zwitterion + NAD(+) | intracellular | 1.1.1.3 | EPYR_00160 or EPYR_00726 | -
L-homoserine:NADP+ oxidoreductase | H(+) + L-aspartate 4-semialdehyde + NADPH <-> L-homoserine zwitterion + NADP(+) | intracellular | 1.1.1.3 | EPYR_00160 or EPYR_00726 | -
Succinyl-CoA:L-homoserine O-succinyltransferase | CoA + O-succinyl-L-homoserinate(1-) <-> L-homoserine zwitterion + succinyl-CoA(5-) | intracellular | 2.3.1.46 | EPYR_03595 | -
S-methyl-5-thio-D-ribulose-1-phosphate hydro-lyase | H2O + 5-(methylsulfanyl)-2,3-dioxopentyl phosphate(2-) <-> S-methyl-5-thio-D-ribulose 1-phosphate(2-) | intracellular | 4.2.1.109 | EPYR_02968 | -
5-Methylthio-5-deoxy-D-ribose-1-phosphate ketol-isomerase | S-methyl-5-thio-alpha-D-ribose 1-phosphate(2-) <-> S-methyl-5-thio-D-ribulose 1-phosphate(2-) | intracellular | 5.3.1.23 | EPYR_02965 | -
ATP:S5-methyl-5-thio-D-ribose 1-phosphotransferase | H(+) + S-methyl-5-thio-alpha-D-ribose 1-phosphate(2-) + ADP <-> ATP + 5-S-methyl-5-thio-alpha-D-ribofuranose | intracellular | 2.7.1.100 | EPYR_02964 | -
Methylthioadenosine methylthioribohydrolase | adenine + 5-S-methyl-5-thio-alpha-D-ribofuranose <-> 5'-S-methyl-5'-thioadenosine + H2O | intracellular | 3.2.2.16, 3.2.2.9 | EPYR_00911 | -
S-adenosylmethioninamine:putrescine 3-aminopropyltransferase | H(+) + spermidine(3+) + 5'-S-methyl-5'-thioadenosine <-> putrescine + S-adenosylmethioninaminium | intracellular | 2.5.1.16 | EPYR_00118 or EPYR_00866 | -
S-adenosyl-L-methionine carboxy-lyase [(5-deoxy-5-adenosyl)(3-aminopropyl)methylsulfonium-forming] | H(+) + S-adenosyl-L-methionine <-> CO(2) + S-adenosylmethioninaminium | intracellular | 4.1.1.50 | EPYR_00865 | -
S-adenosylmethioninamine:spermidine 3-aminopropyltransferase | H(+) + 5'-S-methyl-5'-thioadenosine + spermine(4+) <-> spermidine(3+) + S-adenosylmethioninaminium | intracellular | 2.5.1.16, 2.5.1.22 | EPYR_00118 or EPYR_00866 | -
L-cystathionine L-homocysteine-lyase (deaminating; pyruvate-forming) | H2O + L-cystathionine dizwitterion <-> homocysteine zwitterion + NH4(+) + pyruvate | intracellular | 4.4.1.8 | EPYR_01672 or EPYR_03392 | -
5-Methyltetrahydropteroyltri-L-glutamate:L-homocysteine S-methyltransferase | homocysteine zwitterion + 5-methyltetrahydropteroyltri-L-glutamate(4-) <-> tetrahydropteroyltri-L-glutamate(4-) + L-methionine zwitterion | intracellular | 2.1.1.14 | EPYR_00228 or EPYR_02885 | -
R07396 | 4-methylthio-2-oxobutanoate + L-glutamate <-> 2-oxoglutarate + L-methionine zwitterion | intracellular | 2.6.1.2, 2.6.1.42, 2.6.1.5, 2.6.1.57, 2.6.1.6, 2.6.1.73 | EPYR_03566 | -
ATP:L-methionine S-adenosyltransferase | H2O + ATP + L-methionine zwitterion <-> diphosphate(3-) + S-adenosyl-L-methionine + phosphate | intracellular | 2.5.1.6 | EPYR_03215 | -
S-Adenosyl-L-methionine:DNA (cytosine-5-)-methyltransferase | H(+) + a DNA 5-methylcytosine + S-adenosyl-L-homocysteine <-> DNA-Cytosines + S-adenosyl-L-methionine | intracellular | 2.1.1.37 | EPYR_01599 or EPYR_03257 | -
S-Adenosyl-L-methionine:L-homocysteine S-methyltransferase | H(+) + S-adenosyl-L-homocysteine + L-methionine zwitterion <-> homocysteine zwitterion + S-adenosyl-L-methionine | intracellular | 2.1.1.-, 2.1.1.10 | EPYR_00228 or EPYR_02885 | -
S-(5-deoxy-D-ribos-5-yl)-L-homocysteine homocysteine-lyase [(4S)-4,5-dihydroxypentan-2,3-dione-forming] | homocysteine zwitterion + (S)-4,5-dihydroxypentane-2,3-dione <-> S-(5-deoxy-D-ribos-5-yl)-L-homocysteine zwitterion | intracellular | 4.4.1.21 | EPYR_03027 | -
S-Adenosyl-L-homocysteine homocysteinylribohydrolase | adenine + S-(5-deoxy-D-ribos-5-yl)-L-homocysteine zwitterion <-> S-adenosyl-L-homocysteine + H2O | intracellular | 3.2.2.9 | EPYR_00911 | -
O4-succinyl-L-homoserine:hydrogen sulfide S-(3-amino-3-carboxypropyl)transferase | O-succinyl-L-homoserinate(1-) + hydrogen sulfide <-> homocysteine zwitterion + succinate(2-) | intracellular | 2.5.1.-, 2.5.1.48, 4.2.99.9 | EPYR_00159 | -
O-acetyl-L-homoserine acetate-lyase (L-homocysteine forming) | H(+) + thioredoxin + trioxidosulfanidosulfate(1-) + O-acetyl-L-homoserine zwitterion <-> homocysteine zwitterion + thioredoxin disulfide + acetate + HSO(3)(-) | intracellular | 2.5.1.49 | EPYR_00159 | -
O3-acetyl-L-serine:hydrogen-sulfide 2-amino-2-carboxyethyltransferase | acetate + L-cysteine zwitterion <-> O-acetyl-L-serine zwitterion + hydrogen sulfide | intracellular | 2.5.1.47, 2.5.1.49, 2.5.1.65, 4.2.99.8 | EPYR_01214 or EPYR_01221 | -
acetyl-CoA:L-serine O-acetyltransferase | CoA + O-acetyl-L-serine zwitterion <-> acetyl-CoA(4-) + L-serine | intracellular | 2.3.1.30 | EPYR_00106 | -
L-Serine hydro-lyase | 2-aminoacrylic acid + H2O <-> L-serine | intracellular | 4.3.1.17 | EPYR_01724 | -
O3-Acetyl-L-serine acetate-lyase (adding hydrogen sulfide) | H(+) + S-sulfo-L-cysteine + acetate <-> trioxidosulfanidosulfate(1-) + O-acetyl-L-serine zwitterion | intracellular | 2.5.1.47, 2.5.1.48 | EPYR_01214 | -
3-Mercaptopyruvate:cyanide sulfurtransferase | pyruvate + trioxidosulfanidosulfate(1-) <-> 3-mercaptopyruvate + HSO(3)(-) | intracellular | 2.8.1.2 | EPYR_01103 | -
L-Cysteine hydrogen-sulfide-lyase (deaminating; pyruvate-forming) | H2O + L-cysteine zwitterion <-> H(+) + NH4(+) + pyruvate + hydrogen sulfide | intracellular | 4.1.99.1, 4.4.1.1, 4.4.1.8 | EPYR_01672 or EPYR_03392 | -
O-acetyl-L-homoserine:hydrogen sulfide S-(3-amino-3-carboxypropyl)transferase | O-acetyl-L-homoserine zwitterion + hydrogen sulfide <-> homocysteine zwitterion + acetate | intracellular | 2.5.1.49, 4.2.99.10, 4.2.99.8 | EPYR_00159 | -
O-Acetyl-L-homoserine succinate-lyase (adding cysteine) | H(+) + acetate + L-cystathionine dizwitterion <-> L-cysteine zwitterion + O-acetyl-L-homoserine zwitterion | intracellular | 2.5.1.48, 2.5.1.49, 4.2.99.9 | EPYR_00159 | -
O-Succinyl-L-homoserine succinate-lyase (adding cysteine) | H(+) + succinate(2-) + L-cystathionine dizwitterion <-> L-cysteine zwitterion + O-succinyl-L-homoserinate(1-) | intracellular | 2.5.1.48, 4.2.99.9 | EPYR_00159 | -
O-Succinyl-L-homoserine succinate-lyase (deaminating; 2-oxobutanoate-forming) | H(+) + H2O + O-succinyl-L-homoserinate(1-) <-> 2 H(+) + NH4(+) + 2-oxobutanoate + succinate(2-) | intracellular | 2.5.1.48, 4.2.99.9 | EPYR_00159 | -
L-methionine methanethiol-lyase (deaminating;2-oxobutanoate-forming) | H2O + L-methionine zwitterion <-> NH4(+) + 2-oxobutanoate + methanethiol | intracellular | 4.4.1.11 | EPYR_00883 | -
L-Cystine L-Cysteine-lyase (deaminating) | H2O + L-cystine zwitterion <-> NH4(+) + pyruvate + 3-disulfanyl-L-alanine zwitterion | intracellular | 4.4.1.1, 4.4.1.8 | EPYR_01672 or EPYR_03392 | -
L-Methionine:oxygen oxidoreductase (deaminating) | H2O + dioxygen + L-methionine zwitterion <-> NH4(+) + hydrogen peroxide + 4-methylthio-2-oxobutanoate | intracellular | 1.4.3.2 | EPYR_03566 | -
1,2-dihydroxy-5-(methylthio)pent-1-en-3-one:oxygen oxidoreductase (formate-forming) | H(+) + 4-methylthio-2-oxobutanoate + formate <-> dioxygen + 1,2-dihydroxy-3-keto-5-methylthiopentene | intracellular | 1.13.11.54 | EPYR_02966 | -
1,2-dihydroxy-5-(methylthio)pent-1-en-3-one:oxygen oxidoreductase (formate- and CO-forming) | H(+) + dioxygen + 1,2-dihydroxy-3-keto-5-methylthiopentene <-> H(+) + 3-(methylthio)propionate + carbon monoxide(1+) + formate | intracellular | 1.13.11.53 | EPYR_02966 | -
2-hydroxy-5-(methylthio)-3-oxopent-1-enyl phosphate phosphohydrolase | H2O + 5-(methylsulfanyl)-2,3-dioxopentyl phosphate(2-) <-> H(+) + 1,2-dihydroxy-3-keto-5-methylthiopentene + phosphate | intracellular | 3.1.3.77, 3.1.3.87 | EPYR_02967 | -
5-Methyltetrahydrofolate:L-homocysteine S-methyltransferase | L-methionine zwitterion + (6S)-5,6,7,8-tetrahydrofolate <-> homocysteine zwitterion + 5-methyltetrahydrofolate(2-) | intracellular | 2.1.1.13, 2.1.1.14 | EPYR_00228 or EPYR_02885 | -
Trimethylaminoacetate:L-homosysteine S-methyltransferase | homocysteine zwitterion + betaine <-> N,N-dimethylglycine zwitterion + L-methionine zwitterion | intracellular | 2.1.1.5 | EPYR_00228 or EPYR_02885 | -